Organism: Miscanthus sinensis
Source: MapMan bin assignment (PLAZA 5.0)

Factor (4):
Misin08G189600, Misin16G032200, Misin01G005100, MisinT343400

Factor (4):
Misin06G170800, Misin04G384700, Misin03G355300, MisinT435100

Factor (4):
Misin01G008900, Misin11G157300, Misin12G158100, Misin16G018100

Factor (4):
Misin01G040700, Misin14G043800, Misin15G023100, Misin17G006500

MapMan bin: Protein biosynthesis > organelle machinery > translation elongation
Identifier: 17.7.4
Parent bin: Protein biosynthesis > organelle machinery
Child terms with annotated genes: Protein biosynthesis > organelle machinery > translation elongation > elongation factor (EF-Tu) (4); Protein biosynthesis > organelle machinery > translation elongation > elongation factor (EF-Ts) (4); Protein biosynthesis > organelle machinery > translation elongation > elongation factor (EF-G) (4); Protein biosynthesis > organelle machinery > translation elongation > elongation factor (EF-P) (4)
